Pyrimidine salvage in Eubacterium eligens ATCC 27750

Genome GCF_000146185.1 (Clostridia); 4 of 11 orthologous groups present.

- Cdd, Cytidine deaminase (COG0295; EC 3.5.4.5): EUBELI_RS04690 (WP_012739209.1, 126 aa)
  (1) cytidine + H2O + H(+) = uridine + NH4(+). (2) 2'-deoxycytidine + H2O + H(+) = 2'-deoxyuridine + NH4(+)
- Upp, Uracil phosphoribosyltransferase (COG0035; EC 2.4.2.9): EUBELI_RS06090 (WP_041688626.1, 214 aa)
  UMP + diphosphate = 5-phospho-alpha-D-ribose 1-diphosphate + uracil
- Udk, Uridine kinase (COG0572; EC 2.7.1.48): EUBELI_RS03250 (WP_012738928.1, 535 aa)
  (1) uridine + ATP = UMP + ADP + H(+). (2) cytidine + ATP = CMP + ADP + H(+)
- DeoA, Thymidine phosphorylase (COG0213; EC 2.4.2.4): EUBELI_RS05385 (WP_012739347.1, 434 aa)
  thymidine + phosphate = 2-deoxy-alpha-D-ribose 1-phosphate + thymine
Not found in this genome: SsnA (COG0402), PyrR (COG2065), NrdB (COG0208), NrdA (COG0209), Tdk (COG1435), Udp (COG2820), URH1 (COG1957)
